Organism: Pseudomonas orientalis. Proteins placed by automatic annotation (unreviewed entries).

Member: aconitate hydratase (EC 4.2.1.3); 2-methylisocitrate dehydratase (EC 4.2.1.99). Genes: SAMN04490197_1126 (A0A8B3XTU1)
  citrate = D-threo-isocitrate [RHEA:10336]
  (2S,3R)-3-hydroxybutane-1,2,3-tricarboxylate = 2-methyl-cis-aconitate + H2O [RHEA:17941]
Member: methylisocitrate lyase (EC 4.1.3.30). Genes: prpB (SAMN04490197_2153, A0A0R3A939)
  (2S,3R)-3-hydroxybutane-1,2,3-tricarboxylate = pyruvate + succinate [RHEA:16809]
Member: 2-methylcitrate dehydratase (EC 4.2.1.79). Genes: SAMN04490197_2149 (A0A1H2F669)
  (2S,3S)-2-methylcitrate = 2-methyl-cis-aconitate + H2O [RHEA:17725]

Pathway: propanoate degradation (organic acid metabolism) in Pseudomonas orientalis.
